Organism: Pontibacter diazotrophicus. Proteins placed by automatic annotation (unreviewed entries).

Other members. Genes: DXT99_07380 (A0A3D8LES8)

Pathway: nitrate reduction (assimilation) (nitrogen metabolism) in Pontibacter diazotrophicus.
